One subsystem of 2490854.3 (emmamglass/ProbioticsAndWomensHealth), a genome-scale metabolic model of Prevotella koreensis: 6 reactions and 9 genes.
The model file names no subsystems; reactions are grouped by the subsystem or pathway that their identifiers have in BiGG, VMH, KEGG or MetaCyc, so a group may be only a fragment of its pathway.
Gene identifiers with a prefix, such as poc:NCTC13071_01920, appear to be sequence matches in KEGG and can belong to other species.

- D-Glucose + ATP <=> ADP + H+ + D-glucose-6-phosphate in the cytosol. Hexokinase (EC 2.7.1.1, 2.7.1.2), encoded by poc:NCTC13071_01920.
- Glucose-1-phosphate + TTP <=> PPi + dTDPglucose in the cytosol. Dttp:Alpha-D-Glucose-1-Phosphate Thymidylyltransferase (EC 2.7.7.24), encoded by pru:PRU_0229 or xyl:ET495_09035 or hal:VNG_0064G.
- dTDPglucose => dTDP-4-oxo-6-deoxy-D-glucose + H2O in the cytosol. Dtdp-Glucose 4,6-Dehydratase (EC 4.2.1.46), encoded by pru:PRU_0173.
- dTDP-4-oxo-6-deoxy-D-glucose <=> dTDP-4-oxo-L-rhamnose in the cytosol. dTDP-4-dehydro-6-deoxy-D-glucose 3,5-epimerase (EC 5.1.3.13), encoded by peo:AS203_05710 or bhl:Bache_1967.
- NADPH + H+ + dTDP-4-oxo-L-rhamnose <=> dTDP-rhamnose + NADP in the cytosol. Dtdp-4-Dehydrorhamnose Reductase (EC 1.1.1.133), encoded by peo:AS203_03725.
- 6-O-phosphonato-alpha-D-glucopyranose => Inositol 3-phosphate in the cytosol. 1D-myo-inositol-3-phosphate lyase (isomerizing) (EC 5.5.1.4), encoded by pje:CRM71_09810.

Genes: pru:PRU_0173, poc:NCTC13071_01920, peo:AS203_05710, bhl:Bache_1967, pru:PRU_0229, xyl:ET495_09035, hal:VNG_0064G, peo:AS203_03725, pje:CRM71_09810

Subsystem: Streptomycin biosynthesis